MapMan bin: RNA processing > pre-mRNA splicing > spliceosome-associated non-snRNP factor activities > SMU splicing factor complex
Species: Triticum aestivum
Database: MapMan bin assignment (PLAZA 5.0)
Identifier: 16.2.6.10
Parent bin: RNA processing > pre-mRNA splicing > spliceosome-associated non-snRNP factor activities
Child terms with annotated genes: RNA processing > pre-mRNA splicing > spliceosome-associated non-snRNP factor activities > SMU splicing factor complex > component SMU1 (3); RNA processing > pre-mRNA splicing > spliceosome-associated non-snRNP factor activities > SMU splicing factor complex > component SMU2 (3)

RNA processing > pre-mRNA splicing > spliceosome-associated non-snRNP factor activities > SMU splicing factor complex > component SMU1 (3):
LOC123061234 LOC123069820 LOC123078294

RNA processing > pre-mRNA splicing > spliceosome-associated non-snRNP factor activities > SMU splicing factor complex > component SMU2 (3):
LOC123096610 LOC123086367 LOC123091678
